7-cyano-7-deazaguanine biosynthesis in Phenylobacterium hankyongense

Class: Purine metabolism. Proteins placed by automatic annotation (unreviewed entries).

Member: 6-carboxytetrahydropterin synthase (EC 4.1.2.50). Genes: DJ021_02870 (A0A328AYZ0)
  7,8-dihydroneopterin 3'-triphosphate + H2O = 6-carboxy-5,6,7,8-tetrahydropterin + triphosphate + acetaldehyde + 2 H(+) [RHEA:27966]
Member: 7-carboxy-7-deazaguanine synthase (EC 4.3.99.3). Genes: queE (DJ021_02875, A0A328AX47)
  6-carboxy-5,6,7,8-tetrahydropterin + H(+) = 7-carboxy-7-carbaguanine + NH4(+) [RHEA:27974]
Member: 7-cyano-7-deazaguanine synthase (EC 6.3.4.20). Genes: queC (DJ021_02880, A0A328AYQ0)
  7-carboxy-7-carbaguanine + NH4(+) + 2 ATP = 7-cyano-7-carbaguanine + 2 AMP + 2 diphosphate + 2 H(+) [RHEA:27982]
